FAD biosynthesis in Brumimicrobium salinarum

Class: Cofactor biosynthesis. Proteins placed by automatic annotation (unreviewed entries).

Sub-pathway: FAD from FMN
Step 1 of 1: FAD synthase (EC 2.7.7.2); riboflavin kinase (EC 2.7.1.26). Genes: CW751_04815 (A0A2I0R470)
  FMN + ATP + H(+) = FAD + diphosphate [RHEA:17237]
  riboflavin + ATP = FMN + ADP + H(+) [RHEA:14357]
